MapMan bin: Cell cycle organisation > mitosis and meiosis > meiotic recombination > DNA strand exchange > recombinase (DMC1)
Species: Glycine max
Database: MapMan bin assignment (PLAZA 5.0)
Identifier: 13.3.5.4.1
Parent bin: Cell cycle organisation > mitosis and meiosis > meiotic recombination > DNA strand exchange

Genes assigned to this bin (1):
- LOC548075 (RecA/Rad51/DMC1-like protein)
